Drug metabolism - cytochrome P450 - Martes martes (European pine marten)
KEGG pathway mmaq00982
Organism: Martes martes (European pine marten)
Genes are placed on KEGG's reference pathway by orthology. The organism may not use every step.
Only part of this genome's gene assignments is listed here.
Class: Metabolism > Xenobiotics biodegradation and metabolism

[Reactions]
* Aldophosphamide => 4-Glutathionyl cyclophosphamide. Aldophosphamide + Glutathione <=> 4-Glutathionyl cyclophosphamide + H2O (R08280, EC 2.5.1.18). Catalysed by prostaglandin-H2 D-isomerase / glutathione transferase: HPGDS (308338570); glutathione S-transferase kappa 1: GSTK1 (308352377).
* Aldophosphamide => Alcophosphamide. Aldophosphamide + NADH + H+ <=> Alcophosphamide + NAD+ (R08281, EC 1.1.1.1). Catalysed by alcohol dehydrogenase 6: ADH6 (308339003); alcohol dehydrogenase 4: ADH4 (308339281).
* Lidocaine (JP19/USP/INN) => Monoethylglycinexylidide. Lidocaine <=> Monoethylglycinexylidide (R08293, EC 1.14.14.1). Catalysed by cytochrome P450 family 1 subfamily A2: LOC308346257 (308346257).
* Lidocaine (JP19/USP/INN) => 3-Hydroxylidocaine. Lidocaine + NADPH + Oxygen + H+ <=> 3-Hydroxylidocaine + NADP+ + H2O (R08294, EC 1.14.14.1). Catalysed by cytochrome P450 family 1 subfamily A2: LOC308346257.
* 2-Phenyl-1,3-propanediol monocarbamate => 3-Carbamoyl-2-phenylpropionaldehyde. 2-Phenyl-1,3-propanediol monocarbamate + NAD+ <=> 3-Carbamoyl-2-phenylpropionaldehyde + NADH + H+ (R08306, EC 1.1.1.1). Catalysed by alcohol dehydrogenase 6: ADH6; alcohol dehydrogenase 4: ADH4.
* 4-Hydroxy-5-phenyltetrahydro-1,3-oxazin-2-one => 5-Phenyl-1,3-oxazinane-2,4-dione. 4-Hydroxy-5-phenyltetrahydro-1,3-oxazin-2-one + NAD+ <=> 5-Phenyl-1,3-oxazinane-2,4-dione + NADH + H+ (R08310, EC 1.1.1.1). Catalysed by alcohol dehydrogenase 6: ADH6; alcohol dehydrogenase 4: ADH4.
* Citalopram aldehyde => Citalopram propionic acid. Citalopram aldehyde + H2O + Oxygen <=> Citalopram propionic acid + Hydrogen peroxide (R08349, EC 1.2.3.1). Catalysed by aldehyde oxidase: LOC308340042 (308340042), LOC308340044 (308340044), LOC308340373 (308340373).
